One subsystem of Path2Models BMID000000142483, a genome-scale metabolic model of Torulaspora delbrueckii: 6 reactions and 10 genes.
The model assigns no subsystems; reactions are grouped by the KEGG pathway of their KEGG reaction, so a group may be only a fragment of its pathway. Arrows are two-way because the pipeline did not curate directions.

reaction | equation | compartment | EC | gene rule | PMID
L-tyrosine:2-oxoglutarate aminotransferase | 2-oxoglutarate + L-tyrosine zwitterion <=> 3-(4-hydroxyphenyl)pyruvate + L-glutamate | intracellular | 2.6.1.1, 2.6.1.5, 2.6.1.57, 2.6.1.9 | ARO8 or AAT2 or AAT1 or HIS5 | -
L-Tyrosine:oxygen oxidoreductase (deaminating) | H(+) + H2O + dioxygen + L-tyrosine zwitterion <=> H(+) + NH4(+) + 3-(4-hydroxyphenyl)pyruvate + hydrogen peroxide | intracellular | 1.4.3.2 | AAT2 or AAT1 or HIS5 or ARO8 | -
L-tyrosine:pyruvate aminotransferase | pyruvate + L-tyrosine zwitterion <=> 3-(4-hydroxyphenyl)pyruvate + L-alanine zwitterion | intracellular | 2.6.1.58 | AAT2 or AAT1 or HIS5 or ARO8 | -
Succinate-semialdehyde:NADP+ oxidoreductase | 2 H(+) + succinate(2-) + NADPH <=> 4-oxobutanoate + H2O + NADP(+) | intracellular | 1.2.1.16, 1.2.1.79 | UGA2 | -
Succinate-semialdehyde:NAD+ oxidoreductase | 2 H(+) + NADH(2-) + succinate(2-) <=> 4-oxobutanoate + H2O + NAD(+) | intracellular | 1.2.1.16, 1.2.1.24 | UGA2 | -
3,4-dihydroxyphenylethyleneglycol:NAD+ oxidoreductase | 3,4-dihydroxyphenylethyleneglycol + NAD(+) <=> H(+) + NADH(2-) + 3,4-dihydroxymandelaldehyde | intracellular | 1.1.1.1 | ADH3 or SFA1 or TDEL0D05050 or TDEL0F03190 or ADH4 | -

Subsystem: Tyrosine metabolism